Pathway: Lysine biosynthesis - Paraburkholderia dioscoreae
KEGG pathway pdio00300
Organism: Paraburkholderia dioscoreae (Prokaryotes > Bacteria > Betaproteobacteria > Paraburkholderia)
Derived from the reference map by orthology, which does not show that the pathway is active here.
Class: Metabolism > Amino acid metabolism

Lysine biosynthesis, succinyl-DAP pathway, aspartate => lysine (module M00016, complete in this genome)
1) L-Aspartate => 4-Phospho-L-aspartate. ATP + L-Aspartate <=> ADP + 4-Phospho-L-aspartate (R00480, EC 2.7.2.4). Catalysed by aspartate kinase: lysC (PDMSB3_2654).
2) 4-Phospho-L-aspartate => L-Aspartate 4-semialdehyde. L-Aspartate 4-semialdehyde + Orthophosphate + NADP+ <=> 4-Phospho-L-aspartate + NADPH + H+ (R02291, EC 1.2.1.11). Catalysed by aspartate-semialdehyde dehydrogenase: asd (PDMSB3_0167.1).
3) L-Aspartate 4-semialdehyde => (2S,4S)-4-Hydroxy-2,3,4,5-tetrahydrodipicolinate. L-Aspartate 4-semialdehyde + Pyruvate <=> (2S,4S)-4-Hydroxy-2,3,4,5-tetrahydrodipicolinate + H2O (R10147, EC 4.3.3.7). Catalysed by 4-hydroxy-tetrahydrodipicolinate synthase: dapA (PDMSB3_1007.1), dapA (PDMSB3_2833), PDMSB3_3330.1, PDMSB3_3337.1, PDMSB3_3347.1, PDMSB3_3438.
4) (2S,4S)-4-Hydroxy-2,3,4,5-tetrahydrodipicolinate => 2,3,4,5-Tetrahydrodipicolinate. 2,3,4,5-Tetrahydrodipicolinate + NAD+ + H2O <=> (2S,4S)-4-Hydroxy-2,3,4,5-tetrahydrodipicolinate + NADH + H+ (R04198, EC 1.17.1.8). Catalysed by 4-hydroxy-tetrahydrodipicolinate reductase: dapB (PDMSB3_3802). Alternatively: 2,3,4,5-Tetrahydrodipicolinate + NADP+ + H2O <=> (2S,4S)-4-Hydroxy-2,3,4,5-tetrahydrodipicolinate + NADPH + H+ (R04199, EC 1.17.1.8). Catalysed by 4-hydroxy-tetrahydrodipicolinate reductase: dapB.
5) 2,3,4,5-Tetrahydrodipicolinate => N-Succinyl-2-L-amino-6-oxoheptanedioate. Succinyl-CoA + 2,3,4,5-Tetrahydrodipicolinate + H2O <=> CoA + N-Succinyl-2-L-amino-6-oxoheptanedioate (R04365, EC 2.3.1.117). Catalysed by 2,3,4,5-tetrahydropyridine-2,6-dicarboxylate N-succinyltransferase: dapD (PDMSB3_2607).
6) N-Succinyl-2-L-amino-6-oxoheptanedioate <=> N-Succinyl-LL-2,6-diaminoheptanedioate. N-Succinyl-LL-2,6-diaminoheptanedioate + 2-Oxoglutarate <=> N-Succinyl-2-L-amino-6-oxoheptanedioate + L-Glutamate (R04475, EC 2.6.1.17). Catalysed by acetylornithine/N-succinyldiaminopimelate aminotransferase: argD (PDMSB3_3536); N-succinyldiaminopimelate aminotransferase: PDMSB3_2606.
7) N-Succinyl-LL-2,6-diaminoheptanedioate => LL-2,6-Diaminoheptanedioate. N-Succinyl-LL-2,6-diaminoheptanedioate + H2O <=> Succinate + LL-2,6-Diaminoheptanedioate (R02734, EC 3.5.1.18). Catalysed by succinyl-diaminopimelate desuccinylase: dapE (PDMSB3_2609).
8) LL-2,6-Diaminoheptanedioate <=> meso-2,6-Diaminoheptanedioate (R02735, EC 5.1.1.7). Catalysed by diaminopimelate epimerase: dapF (PDMSB3_0147).
9) meso-2,6-Diaminoheptanedioate => L-Lysine. meso-2,6-Diaminoheptanedioate <=> L-Lysine + CO2 (R00451, EC 4.1.1.20). Catalysed by diaminopimelate decarboxylase: PDMSB3_3336.1, lysA (PDMSB3_4042).

Further reactions
- 2-Oxoadipate <=> L-2-Aminoadipate. L-2-Aminoadipate + 2-Oxoglutarate <=> 2-Oxoadipate + L-Glutamate (R01939, EC 2.6.1.39). Catalysed by 2-aminoadipate transaminase: PDMSB3_0496.1, PDMSB3_1188.
- meso-2,6-Diaminoheptanedioate => UDP-N-acetylmuramoyl-L-alanyl-gamma-D-glutamyl-meso-2,6-diaminopimelate. ATP + UDP-N-acetylmuramoyl-L-alanyl-D-glutamate + meso-2,6-Diaminoheptanedioate <=> ADP + Orthophosphate + UDP-N-acetylmuramoyl-L-alanyl-gamma-D-glutamyl-meso-2,6-diaminopimelate (R02788, EC 6.3.2.13). Catalysed by UDP-N-acetylmuramoyl-L-alanyl-D-glutamate--2,6-diaminopimelate ligase: murE (PDMSB3_3895).
- UDP-N-acetylmuramoyl-L-alanyl-gamma-D-glutamyl-meso-2,6-diaminopimelate => UDP-N-acetylmuramoyl-L-alanyl-D-glutamyl-6-carboxy-L-lysyl-D-alanyl-D-alanine. ATP + UDP-N-acetylmuramoyl-L-alanyl-gamma-D-glutamyl-meso-2,6-diaminopimelate + D-Alanyl-D-alanine <=> ADP + Orthophosphate + UDP-N-acetylmuramoyl-L-alanyl-D-glutamyl-6-carboxy-L-lysyl-D-alanyl-D-alanine (R04617, EC 6.3.2.10). Catalysed by UDP-N-acetylmuramoyl-tripeptide--D-alanyl-D-alanine ligase: murF (PDMSB3_3894).
- L-Homoserine <=> L-Aspartate 4-semialdehyde. L-Homoserine + NAD+ <=> L-Aspartate 4-semialdehyde + NADH + H+ (R01773, EC 1.1.1.3). Catalysed by homoserine dehydrogenase: hom (PDMSB3_1911).
- L-Homoserine <=> L-Aspartate 4-semialdehyde. L-Homoserine + NADP+ <=> L-Aspartate 4-semialdehyde + NADPH + H+ (R01775, EC 1.1.1.3). Catalysed by homoserine dehydrogenase: hom.

Other genes on the map
- PDMSB3_1685.1: 1-pyrroline-4-hydroxy-2-carboxylate deaminase [K21062; EC 3.5.4.22]

Modules complete in this genome
- Lysine biosynthesis, succinyl-DAP pathway, aspartate => lysine (M00016)
